One subsystem of 16bestgem Dictyota dichotoma MALE, a genome-scale metabolic model of Dictyota dichotoma: 5 reactions and 23 genes.

1. hexokinase
   D-glucopyranose + ATP → D-glucopyranose 6-phosphate + ADP + H+  (cytosol)
   Genes: (D_dichotoma_M_contig360_12144_1) or (D_dichotoma_M_contig206_6610_1 and D_dichotoma_M_contig206_6609_1) or (D_dichotoma_M_contig2068_6639_1) or (D_dichotoma_M_contig510_15493_1) or (D_dichotoma_M_contig206_6610_1) or (D_dichotoma_M_contig1002_118_1) or (D_dichotoma_M_contig10_53_1)

2. beta-D-Glucose 6-phosphate ketol-isomerase
   α-D-glucose 6-phosphate ⇌ β-D-fructofuranose 6-phosphate  (cytosol)
   Genes: (D_dichotoma_M_contig1799_5246_1) or (D_dichotoma_M_contig173_4937_1) or (D_dichotoma_M_contig144_3215_1) or (D_dichotoma_M_contig1799_5246_1 and D_dichotoma_M_contig173_4937_1) or (D_dichotoma_M_contig819_19005_1)

3. D-fructose-6-phosphate amidotransferase
   β-D-fructofuranose 6-phosphate + L-glutamine ⇌ D-glucosamine 6-phosphate + L-glutamate  (cytosol)
   Genes: (D_dichotoma_M_contig523_15718_1 and D_dichotoma_M_contig455_14400_1) or (D_dichotoma_M_contig20_6306_1) or (D_dichotoma_M_contig20_6306_1 and D_dichotoma_M_contig523_15718_1 and D_dichotoma_M_contig455_14400_1) or (D_dichotoma_M_contig2770_9548_1 and D_dichotoma_M_contig8_18825_1) or (D_dichotoma_M_contig2770_9548_1)

4. N-Acetyl-D-glucosamine 1-phosphate 1,6-phosphomutase
   N-acetyl-D-glucosamine 6-phosphate ⇌ N-acetyl-α-D-glucosamine 1-phosphate  (cytosol)
   Genes: D_dichotoma_M_contig48_14871_1

5. UTP:N-acetyl-alpha-D-glucosamine-1-phosphate uridylyltransferase
   UTP + N-acetyl-α-D-glucosamine 1-phosphate + H+ → UDP-N-acetyl-α-D-glucosamine + diphosphate  (cytosol)
   Genes: (D_dichotoma_M_contig580_16643_1) or (D_dichotoma_M_contig24_8204_1) or (D_dichotoma_M_contig226_7570_1) or (D_dichotoma_M_contig146_3351_1) or (D_dichotoma_M_contig139_2865_1) or (D_dichotoma_M_contig24_8204_1 and D_dichotoma_M_contig226_7570_1) or (D_dichotoma_M_contig948_20202_1)

Subsystem: UDP-N-acetyl-D-glucosamine biosynthesis II